Mureine biosynthesis in Candidatus Paracaedibacter acanthamoebae

Genome GCF_000742835.1 (Alphaproteobacteria); 10 of 11 orthologous groups present.

- MurA, UDP-N-acetylglucosamine enolpyruvyl transferase (COG0766; EC 2.5.1.7): ID47_RS08940 (WP_038465727.1, 427 aa)
  phosphoenolpyruvate + UDP-N-acetyl-alpha-D-glucosamine = UDP-N-acetyl-3-O-(1-carboxyvinyl)-alpha-D-glucosamine + phosphate
- MurB, UDP-N-acetylmuramate dehydrogenase (COG0812; 1.3.1.98): ID47_RS06075 (WP_038464888.1, 298 aa)
  UDP-N-acetyl-alpha-D-muramate + NADP(+) = UDP-N-acetyl-3-O-(1-carboxyvinyl)-alpha-D-glucosamine + NADPH + H(+)
- MurC, UDP-N-acetylmuramate-alanine ligase (COG0773; EC 6.3.2.8): ID47_RS06080 (WP_038464889.1, 494 aa)
  UDP-N-acetyl-alpha-D-muramate + L-alanine + ATP = UDP-N-acetyl-alpha-D-muramoyl-L-alanine + ADP + phosphate + H(+)
- MurD, UDP-N-acetylmuramoylalanine-D-glutamate ligase (COG0771; EC 6.3.2.9): ID47_RS02205 (WP_051908447.1, 445 aa)
  UDP-N-acetyl-alpha-D-muramoyl-L-alanine + D-glutamate + ATP = UDP-N-acetyl-alpha-D-muramoyl-L-alanyl-D-glutamate + ADP + phosphate + H(+)
- MurE, UDP-N-acetylmuramyl tripeptide synthase (COG0769; EC 6.3.2.13): ID47_RS03175 (WP_084675892.1, 520 aa), ID47_RS07135 (WP_038465179.1, 487 aa)
  UDP-N-acetyl-alpha-D-muramoyl-L-alanyl-D-glutamate + meso-2,6-diaminopimelate + ATP = UDP-N-acetyl-alpha-D-muramoyl-L-alanyl-gamma-D-glutamyl-meso-2,6-diaminopimelate + ADP + phosphate + H(+)
- MurF, UDP-N-acetylmuramyl pentapeptide synthase (COG0770; EC 6.3.2.10): ID47_RS02520 (WP_038463486.1, 466 aa)
  UDP-N-acetyl-alpha-D-muramoyl-L-alanyl-gamma-D-glutamyl-L-lysine + D-alanyl-D-alanine + ATP = UDP-N-acetyl-alpha-D-muramoyl-L-alanyl-gamma-D-glutamyl-L-lysyl-D-alanyl-D-alanine + ADP + phosphate + H(+)
- Rfe, UDP-N-acetylmuramyl pentapeptide phosphotransferase/UDP-N-acetylglucosamine-1-phosphate transferase (COG0472; EC 2.7.8.13): ID47_RS02525 (WP_038463488.1, 362 aa)
  UDP-N-acetyl-alpha-D-muramoyl-L-alanyl-gamma-D-glutamyl-L-lysyl-D-alanyl-D-alanine + di-trans,octa-cis-undecaprenyl phosphate = Mur2Ac(oyl-L-Ala-gamma-D-Glu-L-Lys-D-Ala-D-Ala)-di-trans,octa-cis-undecaprenyl diphosphate + UMP
- MurG, UDP-N-acetylglucosamine:LPS N-acetylglucosamine transferase (COG0707; EC 2.4.1.227): ID47_RS01840 (WP_051908424.1, 357 aa)
  Mur2Ac(oyl-L-Ala-gamma-D-Glu-L-Lys-D-Ala-D-Ala)-di-trans,octa-cis-undecaprenyl diphosphate + UDP-N-acetyl-alpha-D-glucosamine = beta-D-GlcNAc-(1->4)-Mur2Ac(oyl-L-Ala-gamma-D-Glu-L-Lys-D-Ala-D-Ala)-di-trans,octa-cis-undecaprenyl diphosphate + UDP + H(+)
- DdlA, D-alanine-D-alanine ligase (COG1181; EC 6.3.2.4): ID47_RS07515 (WP_038465280.1, 303 aa)
  2 D-alanine + ATP = D-alanyl-D-alanine + ADP + phosphate + H(+)
- Alr, Alanine racemase (COG0787; EC 5.1.1.1): ID47_RS10910 (WP_051908858.1, 406 aa)
  L-alanine = D-alanine
Not found in this genome: MurI (COG0796)
